D-ribose degradation in Fructilactobacillus sanfranciscensis TMW 1.1304

Class: Carbohydrate metabolism. Proteins placed by automatic annotation (unreviewed entries).

Sub-pathway: D-ribose 5-phosphate from beta-D-ribopyranose
Step 2 of 2: ribokinase (EC 2.7.1.15); ribose-5-phosphate isomerase (EC 5.3.1.6). Genes: rbsK (LSA_02830, G2KTC4)
  D-ribose + ATP = D-ribose 5-phosphate + ADP + H(+) [RHEA:13697]
  aldehydo-D-ribose 5-phosphate = D-ribulose 5-phosphate [RHEA:14657]
